# Amino acid metabolism > biosynthesis > glutamate family > glutamate-derived amino acids > arginine > argininosuccinate lyase

Organism: Lonicera japonica
Source: MapMan bin assignment (PLAZA 5.0)

Genes assigned to this bin (2):
- Lj4C718T1
- Lj4A737T61

Identifier: 4.1.1.1.2.4
Parent bin: Amino acid metabolism > biosynthesis > glutamate family > glutamate-derived amino acids > arginine
